ecModel_batch (Yeast-Species-GEMs, ec_Lachancea_thermotolerans_GEM): Alanine, aspartate and glutamate metabolism
Organism: Lachancea thermotolerans
43 reactions and 25 genes.

reaction | equation | compartment | EC | gene rule | PMID
alanine glyoxylate aminotransferase | glyoxylate + L-alanine -> L-glycine + pyruvate | cytoplasm | 2.6.1.44 | AGX1 [C5DNN3_LACTC] | -
adenylosuccinate lyase (AICAR) (No1) | 5'-phosphoribosyl-4-(N-succinocarboxamide)-5-aminoimidazole + 3.7037e-05 prot_C5DBK4 -> AICAR + fumarate | cytoplasm | - | ADE13 [C5DBK4_LACTC] | -
argininosuccinate lyase (reversible) | fumarate + L-arginine -> (N(omega)-L-arginino)succinic acid | cytoplasm | 4.3.2.1 | ARG4 [YHR018C] | -
argininosuccinate lyase | (N(omega)-L-arginino)succinic acid -> fumarate + L-arginine | cytoplasm | 4.3.2.1 | ARG4 [YHR018C] | -
adenylosuccinate lyase (reversible) (No1) | AMP + fumarate + 9.5785e-05 prot_C5DBK4 -> adenylo-succinate | cytoplasm | - | ADE13 [C5DBK4_LACTC] | -
adenylosuccinate lyase (No1) | adenylo-succinate + 3.7037e-05 prot_C5DBK4 -> AMP + fumarate | cytoplasm | - | ADE13 [C5DBK4_LACTC] | -
argininosuccinate synthase (reversible) | (N(omega)-L-arginino)succinic acid + AMP + diphosphate + H+ -> ATP + L-aspartate + L-citrulline | cytoplasm | 6.3.4.5 | ARG1 [C5DKQ5_LACTC] | -
argininosuccinate synthase | ATP + L-aspartate + L-citrulline -> (N(omega)-L-arginino)succinic acid + AMP + diphosphate + H+ | cytoplasm | 6.3.4.5 | ARG1 [C5DKQ5_LACTC] | -
asparagine synthase (glutamine-hydrolysing) | ATP + H2O + L-aspartate + L-glutamine -> AMP + diphosphate + H+ + L-asparagine + L-glutamate | cytoplasm | 6.3.5.4 | ASN2 [YGR124W] or ASN1 [C5DJ95_LACTC] | -
L-asparaginase | H2O + L-asparagine -> ammonium + L-aspartate | cytoplasm | 3.5.1.1 | ASP1 [C5E3N2_LACTC] | -
aspartate carbamoyltransferase | carbamoyl phosphate + L-aspartate -> H+ + N-carbamoyl-L-aspartate + phosphate | cytoplasm | 2.1.3.2, 6.3.5.5 | URA2 [C5DKM3_LACTC] | -
adenylosuccinate synthase (No1) | GTP + IMP + L-aspartate + 5.0505e-05 prot_C5DD42 -> adenylo-succinate + GDP + 2 H+ + phosphate | cytoplasm | - | ADE12 [PURA_LACTC] | -
aspartate transaminase (arm) | 2-oxoglutarate + L-aspartate -> pmet_r_0216 | cytoplasm | - | AAT2 [C5DGC6_LACTC] or AAT1 [C5DGI0_LACTC] | -
aspartate transaminase (No1) | pmet_r_0216 + 8.6266e-07 prot_C5DGC6 -> L-glutamate + oxaloacetate | cytoplasm | - | AAT2 [C5DGC6_LACTC] | -
glutamate decarboxylase (No1) | H+ + L-glutamate + 4.6874e-06 prot_C5DIP3 -> CO2 + gamma-aminobutyrate | cytoplasm | - | GAD1 [C5DIP3_LACTC] | -
4-aminobutyrate transaminase | 2-oxoglutarate + gamma-aminobutyrate -> L-glutamate + succinic semialdehyde | cytoplasm | 2.6.1.19 | UGA1 [C5E2Z1_LACTC] | -
glutamate dehydrogenase (NAD) (No1) | H2O + L-glutamate + NAD + 1.1574e-05 prot_C5DD00 -> 2-oxoglutarate + ammonium + H+ + NADH | cytoplasm | - | GDH2 [C5DD00_LACTC] | -
glutamate dehydrogenase (NADP) | 2-oxoglutarate + ammonium + H+ + NADPH -> H2O + L-glutamate + NADP(+) | cytoplasm | 1.4.1.4 | GDH3 [C5DFW7_LACTC] or GDH1 [YOR375C] | -
glutamine synthetase (No1) | ammonium + ATP + L-glutamate + 5.2709e-06 prot_C5DKV3 -> ADP + H+ + L-glutamine + phosphate | cytoplasm | - | GLN1 [C5DKV3_LACTC] | -
carbamoyl-phosphate synthase (glutamine-hydrolysing) | 2 ATP + bicarbonate + H2O + L-glutamine -> 2 ADP + carbamoyl phosphate + 2 H+ + L-glutamate + phosphate | cytoplasm | 2.1.3.2, 6.3.5.5 | URA2 [C5DKM3_LACTC] and CPA2 [YJR109C] and CPA1 [C5E3N8_LACTC] | -
aspartate transaminase (reversible) (arm) | L-glutamate + oxaloacetate -> pmet_r_0216_REV | cytoplasm | - | AAT2 [C5DGC6_LACTC] or AAT1 [C5DGI0_LACTC] | -
aspartate transaminase (reversible) (No1) | 4.8393e-07 prot_C5DGC6 + pmet_r_0216_REV -> 2-oxoglutarate + L-aspartate | cytoplasm | - | AAT2 [C5DGC6_LACTC] | -
glutamate synthase (NADH2) | 2-oxoglutarate + H+ + L-glutamine + NADH -> 2 L-glutamate + NAD | cytoplasm | 1.4.1.14 | GLT1 [C5DCP3_LACTC] | -
L-erythro-4-hydroxyglutamate:2-oxoglutarate aminotransferase (No1) | 2-oxoglutarate + erythro-4-hydroxy-L-glutamic acid + 8.6266e-07 prot_C5DGC6 -> 4-hydroxy-2-oxoglutarate + L-glutamate | cytoplasm | - | AAT2 [C5DGC6_LACTC] | -
aspartate transaminase (reversible) (No2) | 4.8393e-07 prot_C5DGI0 + pmet_r_0216_REV -> 2-oxoglutarate + L-aspartate | cytoplasm | - | AAT1 [C5DGI0_LACTC] | -
glutamine-fructose-6-phosphate transaminase | D-fructose 6-phosphate + L-glutamine -> alpha-D-glucosamine 6-phosphate + L-glutamate | cytoplasm | 2.6.1.16 | GFA1 [C5DGI2_LACTC] | -
phosphoribosylpyrophosphate amidotransferase (No1) | H2O + L-glutamine + PRPP + 9.7982e-05 prot_C5DD99 -> 5-phosphoribosylamine + diphosphate + L-glutamate | cytoplasm | - | ADE4 [C5DD99_LACTC] | -
succinate-semialdehyde dehydrogenase (NADP) | H2O + NADP(+) + succinic semialdehyde -> 2 H+ + NADPH + succinate | cytoplasm | 1.2.1.16 | UGA2 [C5E2W1_LACTC] | -
aspartate transaminase (No2) | pmet_r_0216 + 8.6266e-07 prot_C5DGI0 -> L-glutamate + oxaloacetate | cytoplasm | - | AAT1 [C5DGI0_LACTC] | -
L-alanine transaminase | 2-oxoglutarate + L-alanine -> L-glutamate + pyruvate | mitochondrion | 2.6.1.2 | ALT1 [C5DN28_LACTC] | -
L-alanine transaminase (reversible) | L-glutamate + pyruvate -> 2-oxoglutarate + L-alanine | mitochondrion | 2.6.1.2 | ALT1 [C5DN28_LACTC] | -
L-erythro-4-hydroxyglutamate:2-oxoglutarate aminotransferase (No1) | 2-oxoglutarate [mitochondrion] + erythro-4-hydroxy-L-glutamic acid [mitochondrion] + 8.6266e-07 prot_C5DGI0 [cytoplasm] -> 4-hydroxy-2-oxoglutarate [mitochondrion] + L-glutamate [mitochondrion] | several | - | AAT1 [C5DGI0_LACTC] | -
aspartate transaminase (No1) | L-glutamate [mitochondrion] + oxaloacetate [mitochondrion] + 4.8393e-07 prot_C5DGI0 [cytoplasm] -> 2-oxoglutarate [mitochondrion] + L-aspartate [mitochondrion] | several | - | AAT1 [C5DGI0_LACTC] | -
1-pyrroline-5-carboxylate dehydrogenase (reversible) (No1) | H+ [mitochondrion] + L-glutamate [mitochondrion] + NADH [mitochondrion] + 0.00018519 prot_C5DM60 [cytoplasm] -> 1-pyrroline-5-carboxylate [mitochondrion] + 2 H2O [mitochondrion] + NAD [mitochondrion] | several | - | PUT2 [C5DM60_LACTC] | -
1-pyrroline-5-carboxylate dehydrogenase (No1) | 1-pyrroline-5-carboxylate [mitochondrion] + 2 H2O [mitochondrion] + NAD [mitochondrion] + 0.00018519 prot_C5DM60 [cytoplasm] -> H+ [mitochondrion] + L-glutamate [mitochondrion] + NADH [mitochondrion] | several | - | PUT2 [C5DM60_LACTC] | -
aspartate transaminase (No1) | 2-oxoglutarate [peroxisome] + L-aspartate [peroxisome] + 8.6266e-07 prot_C5DGC6 [cytoplasm] -> L-glutamate [peroxisome] + oxaloacetate [peroxisome] | several | - | AAT2 [C5DGC6_LACTC] | -
tyrosine transaminase (No1) | 3-(4-hydroxyphenyl)pyruvate [peroxisome] + L-glutamate [peroxisome] + 4.1459e-07 prot_C5DGC6 [cytoplasm] -> 2-oxoglutarate [peroxisome] + L-tyrosine [peroxisome] | several | - | AAT2 [C5DGC6_LACTC] | -
L-erythro-4-hydroxyglutamate:2-oxoglutarate aminotransferase (No1) | 2-oxoglutarate [peroxisome] + erythro-4-hydroxy-L-glutamic acid [peroxisome] + 8.6266e-07 prot_C5DGC6 [cytoplasm] -> 4-hydroxy-2-oxoglutarate [peroxisome] + L-glutamate [peroxisome] | several | - | AAT2 [C5DGC6_LACTC] | -
aspartate transaminase (reversible) (No1) | L-glutamate [peroxisome] + oxaloacetate [peroxisome] + 4.8393e-07 prot_C5DGC6 [cytoplasm] -> 2-oxoglutarate [peroxisome] + L-aspartate [peroxisome] | several | - | AAT2 [C5DGC6_LACTC] | -
L-1-pyrroline-3-hydroxy-5-carboxylate dehydrogenase (No1) | 1-pyrroline-3-hydroxy-5-carboxylic acid [mitochondrion] + 2 H2O [mitochondrion] + NAD [mitochondrion] + 0.00018519 prot_C5DM60 [cytoplasm] -> erythro-4-hydroxy-L-glutamic acid [mitochondrion] + H+ [mitochondrion] + NADH [mitochondrion] | several | - | PUT2 [C5DM60_LACTC] | -
L-1-pyrroline-3-hydroxy-5-carboxylate dehydrogenase (reversible) (No1) | erythro-4-hydroxy-L-glutamic acid [mitochondrion] + H+ [mitochondrion] + NADH [mitochondrion] + 0.00018519 prot_C5DM60 [cytoplasm] -> 1-pyrroline-3-hydroxy-5-carboxylic acid [mitochondrion] + 2 H2O [mitochondrion] + NAD [mitochondrion] | several | - | PUT2 [C5DM60_LACTC] | -
L-4-hydroxyglutamate semialdehyde dehydrogenase (reversible) (No1) | erythro-4-hydroxy-L-glutamic acid [mitochondrion] + 2 H+ [mitochondrion] + NADH [mitochondrion] + 0.00018519 prot_C5DM60 [cytoplasm] -> H2O [mitochondrion] + L-4-hydroxyglutamic semialdehyde [mitochondrion] + NAD [mitochondrion] | several | - | PUT2 [C5DM60_LACTC] | -
L-4-hydroxyglutamate semialdehyde dehydrogenase (No1) | H2O [mitochondrion] + L-4-hydroxyglutamic semialdehyde [mitochondrion] + NAD [mitochondrion] + 0.00018519 prot_C5DM60 [cytoplasm] -> erythro-4-hydroxy-L-glutamic acid [mitochondrion] + 2 H+ [mitochondrion] + NADH [mitochondrion] | several | - | PUT2 [C5DM60_LACTC] | -

Genes: UGA1, AGX1, ARG4, ARG1, ASN2, ASN1, URA2, CPA2, CPA1, GDH3, GDH1, GLT1, GFA1, ALT1, ASP1, UGA2, PUT2, ADE13, ADE12, AAT2, AAT1, GAD1, GDH2, GLN1, ADE4